CRISPR-Cas system in Parvicella tangerina AS29M-1

Genome GCF_907165195.1 (Bacteroidota); 2 of 46 orthologous groups present.

- Cas1, CRISPR-Cas system-associated integrase Cas1 (COG1518): NYQ84_RS06955 (WP_258541601.1, 297 aa)
- Cas9, CRISPR-Cas system type-II protein Cas9 (COG3513): NYQ84_RS06950 (WP_258541600.1, 1515 aa)
Not found in this genome: Cas3 (COG1203), Csm5 (COG1332), Cmr4 (COG1336), Csm3 (COG1337), Cas2 (COG1343), Cas10 (COG1353), Cmr1 (COG1367), Csm2 (COG1421), Cas4 (COG1468), Csx1 (COG1517), Csm4 (COG1567), Cas6 (COG1583), Cmr6 (COG1604), Cas5 (COG1688), Cmr3 (COG1769), Cas7 (COG1857), Cas3 (COG2254), Cmr5 (COG3337), Csa3 (COG3415), Cas7 (COG3649), Csm6 (COG4006), Cas4 (COG4343), Cas6a (COG5551), Cas10d (COG5930), Cas12a (COG5931), Cas3f (COG5932), Cas5f (COG5933), Cas6e (COG5934), Cas6f (COG5935), Cas7f (COG5936), Cas8a4 (COG5937), Cas8b1 (COG5938), Cas8b2 (COG5939), Cas8b3 (COG5940), Cas8c (COG5941), Cas8e (COG5942), Cas8f (COG5943), Cas8g1 (COG5944), Csb1gr7 (COG5945), Csb5gr5 (COG5946), Csc1gr5 (COG5947), Csc2gr7 (COG5948), Cse2gr11 (COG5949), Csx10gr5 (COG5950)
